Gut microbiome atlas model msp_1993: genome-scale metabolic model of unclassified Clostridiales 5 (metagenomic species pangenome msp_1993)
An automatically built model of a metagenomic species pangenome from the Human Gut Microbiome Atlas. It has no gene rules.

The model has 1220 reactions, 1276 metabolites and 0 genes. Metabolites by compartment: cytosol 1147, boundary 128, extracellularC 1.
The model file names no subsystems; reactions are grouped by the subsystem or pathway that their identifiers have in BiGG, VMH, KEGG or MetaCyc, so a group may be only a fragment of its pathway.

Subsystems (reactions, genes):
- Reactions with no subsystem: 384, 0
- Transport: 140, 0
- Exchange and demand reactions: 120, 0
- Purine metabolism: 46, 0
- Pyrimidine metabolism: 45, 0
- Cysteine and methionine metabolism: 28, 0
- Fatty acid biosynthesis: 20, 0
- Arginine and proline metabolism: 18, 0
- Porphyrin and chlorophyll metabolism: 17, 0
- Glycine, serine and threonine metabolism: 14, 0
- Terpenoid backbone biosynthesis: 14, 0
- Glycolysis / Gluconeogenesis: 13, 0
- Phenylalanine, tyrosine and tryptophan biosynthesis: 13, 0
- Glycerophospholipid metabolism: 13, 0
- Alanine, aspartate and glutamate metabolism: 11, 0
- One carbon pool by folate: 11, 0
- Riboflavin metabolism: 10, 0
- Thiamine metabolism: 10, 0
- Ubiquinone and other terpenoid-quinone biosynthesis: 10, 0
- Glycerolipid metabolism: 10, 0
- Lysine biosynthesis: 10, 0
- Amino sugar and nucleotide sugar metabolism: 9, 0
- Starch and sucrose metabolism: 9, 0
- Cyanoamino acid metabolism: 9, 0
- Histidine metabolism: 9, 0
- Drug metabolism - other enzymes: 9, 0
- Pantothenate and CoA biosynthesis: 8, 0
- Nicotinate and nicotinamide metabolism: 8, 0
- Peptidoglycan biosynthesis: 8, 0
- Citrate cycle (TCA cycle): 7, 0
- Glyoxylate and dicarboxylate metabolism: 7, 0
- Pentose phosphate pathway: 7, 0
- Pyruvate metabolism: 6, 0
- Tryptophan metabolism: 6, 0
- Benzoate degradation: 6, 0
- Fatty acid elongation: 6, 0
- alpha-Linolenic acid metabolism: 6, 0
- Methane metabolism: 5, 0
- Nitrogen metabolism: 5, 0
- Vitamin B6 metabolism: 5, 0
- Phenylalanine metabolism: 5, 0
- Aminoacyl-tRNA biosynthesis: 5, 0
- Glutathione metabolism: 4, 0
- Propanoate metabolism: 4, 0
- Butanoate metabolism: 4, 0
- Fatty Acid Degradation: 4, 0
- D-Glutamine and D-glutamate metabolism: 3, 0
- Galactose metabolism: 3, 0
- Biotin metabolism: 3, 0
- Tyrosine metabolism: 3, 0
- Fructose and mannose metabolism: 3, 0
- Ascorbate and aldarate metabolism: 3, 0
- Aminobenzoate degradation: 3, 0
- Valine, leucine and isoleucine degradation: 3, 0
- Selenocompound metabolism: 3, 0
- Streptomycin biosynthesis: 2, 0
- D-Alanine metabolism: 2, 0
- Synthesis and degradation of ketone bodies: 2, 0
- Sulfur metabolism: 2, 0
- Folate biosynthesis: 2, 0
- Carbon fixation in photosynthetic organisms: 2, 0
- Inositol phosphate metabolism: 2, 0
- Sphingolipid metabolism: 2, 0
- L-idonate degradation: 2, 0
- Taurine and hypotaurine metabolism: 2, 0
- beta-Alanine metabolism: 2, 0
- Styrene degradation: 2, 0
- Limonene and pinene degradation: 2, 0
- Polyketide sugar unit biosynthesis: 2, 0
- Biosynthesis of vancomycin group antibiotics: 2, 0
- Naphthalene degradation: 2, 0
- Ether lipid metabolism: 2, 0
- Chloroalkane and chloroalkene degradation: 2, 0
- (aminomethyl)phosphonate degradation: 1, 0
- pyruvate fermentation to acetate and lactate I: 1, 0
- superoxide radicals degradation: 1, 0
- S-methyl-5-thio-alpha-D-ribose 1-phosphate degradation II: 1, 0
- glycerol degradation V: 1, 0
- Toluene degradation: 1, 0
- Pentose and glucuronate interconversions: 1, 0
- 4-hydroxyphenylacetate degradation: 1, 0
- sedoheptulose bisphosphate bypass: 1, 0
- Caprolactam degradation: 1, 0
- L-lysine biosynthesis I: 1, 0
- C5-Branched dibasic acid metabolism: 1, 0
- methylglyoxal degradation VI: 1, 0
- Lysine degradation: 1, 0
- superpathway of seleno-compound metabolism: 1, 0
- arachidonate metabolites biosynthesis: 1, 0
- D-Arginine and D-ornithine metabolism: 1, 0
- Phenylpropanoid biosynthesis: 1, 0
- Chlorocyclohexane and chlorobenzene degradation: 1, 0
- poly(ribitol phosphate) wall teichoic acid biosynthesis I (B. subtilis): 1, 0
- unsaturated, even numbered fatty acid beta-oxidation: 1, 0
- Biosynthesis of ansamycins: 1, 0
- oxalate degradation II: 1, 0
- N-Glycan biosynthesis: 1, 0
- Glycosphingolipid biosynthesis - ganglio series: 1, 0
- Penicillin and cephalosporin biosynthesis: 1, 0
- UREA CYCLE: 1, 0
- vancomycin resistance I: 1, 0
- Biosynthesis of unsaturated fatty acids: 1, 0
- Geraniol degradation: 1, 0
- Valine, leucine and isoleucine biosynthesis: 1, 0
- superpathway of fatty acid biosynthesis II (plant): 1, 0
- spermine and spermidine degradation I: 1, 0
- superpathway of phospholipid biosynthesis I (bacteria): 1, 0
- Arachidonic acid metabolism: 1, 0
- Retinol metabolism: 1, 0
- Phosphonate and phosphinate metabolism: 1, 0
- ATP biosynthesis: 1, 0
- L-leucine degradation I: 1, 0

Biomass reaction Biomass_Bacteria: 54.613 H2O + 59.98 ATP + 0.001787 NAD + 4.5e-05 NADH + 0.000335 NADPH + 0.000112 NADP + 0.000168 CoA + 0.01128 NH3 + 0.000223 FAD + 0.000223 Pyridoxal phosphate + 0.000223 S-Adenosyl-L-methionine + 0.000279 Acetyl-CoA + 0.2557 L-Glutamate + 0.000223 Heme + 0.003008 Mn2+ + 0.5953 Glycine + 0.003008 Zn2+ + 0.4991 L-Alanine + 0.2091 GTP + 0.3334 L-Lysine + 0.2342 L-Aspartate + 0.000223 GSH + 0.00376 Sulfate + 0.2874 L-Arginine + 0.1298 CTP + 0.2557 L-Glutamine + 0.2097 L-Serine + 0.000223 TPP + 0.003008 Cu2+ + 0.1493 L-Methionine + 0.1401 UTP + 0.004512 Ca2+ + 0.05523 L-Tryptophan + 0.18 L-Phenylalanine + 0.134 L-Tyrosine + 3.1e-05 Malonyl-CoA + 9.8e-05 Succinyl-CoA + 0.08899 L-Cysteine + 0.000223 Tetrahydrofolate + 0.004512 Cl- + 0.4378 L-Leucine + 0.02481 dATP + 0.03327 Putrescine + 0.0921 L-Histidine + 0.000223 5-10-Methylenetetrahydrofolate + 0.2148 L-Proline + 0.2342 L-Asparagine + 0.003008 Co2+ + 0.4119 L-Valine + 0.2465 L-Threonine + 0.000223 10-Formyltetrahydrofolate + 0.000223 Chorismate + 0.000223 Riboflavin + 0.02561 dGTP + 0.007519 Mg + 0.006744 Spermidine + 0.2823 L-Isoleucine + 0.000223 5-Methyltetrahydrofolate + 0.02561 dCTP + 0.02481 TTP + 0.000223 Siroheme + 5.5e-05 Bactoprenyl diphosphate + 0.006767 Fe2+ + 0.006767 fe3 + 0.001345 two linked disacharide tripeptide murein units (uncrosslinked, middle of chain) + 0.000605 two disacharide linked murein units, tripeptide crosslinked tetrapeptide (A2pm->D-ala) (middle of chain) + 0.005381 two linked disacharide tetrapeptide murein units (uncrosslinked, middle of chain) + 0.005448 two disacharide linked murein units, tetrapeptide corsslinked tetrapeptide (A2pm->D-ala) (middle of chain) + 0.000673 three disacharide linked murein units (tetrapeptide crosslinked tetrapeptide (A2pm->D-ala) & tetrapeptide corsslinked tetrapeptide (A2pm->D-ala)) (middle of chain) => 59.81 ADP + 58.8062 Phosphate + 0.7498 PPi + 59.81 H+ + Biomass